# Flagellar assembly - Rossellomorea sedimentorum
KEGG pathway rsj02040
Organism: Rossellomorea sedimentorum (Prokaryotes > Bacteria > Bacilli > Rossellomorea)
Derived from the reference map by orthology, which does not show that the pathway is active here.
Only part of this genome's gene assignments is listed here.
Class: Cellular Processes > Cell motility

Genes
* flgB (V1502_07260): flagellar basal-body rod protein FlgB [K02387]
* flgC (V1502_07265): flagellar basal-body rod protein FlgC [K02388]
* flgD (V1502_07310): flagellar basal-body rod modification protein FlgD [K02389]
* flgF (V1502_07320): flagellar hook protein FlgE [K02390]
* flgK (V1502_18225): flagellar hook-associated protein 1 [K02396]
* flgM (V1502_18235): negative regulator of flagellin synthesis FlgM [K02398]
* flhA (V1502_07375): flagellar biosynthesis protein FlhA [K02400]
* flhB (V1502_07370): flagellar biosynthesis protein FlhB [K02401]
* V1502_07420: FliA/WhiG family RNA polymerase sigma factor [K02405]
* V1502_18190: flagellin [K02406]
* fliD (V1502_18180): flagellar hook-associated protein 2 [K02407]
* fliE (V1502_07270): flagellar hook-basal body complex protein FliE [K02408]
* fliF (V1502_07275): flagellar M-ring protein FliF [K02409]
* fliG (V1502_07280): flagellar motor switch protein FliG [K02410]
* fliH (V1502_07285): flagellar assembly protein FliH [K02411]
* fliI (V1502_07290): flagellum-specific ATP synthase [K02412; EC 7.4.2.8]
* fliL (V1502_07330): flagellar protein FliL [K02415]
* fliM (V1502_07335): flagellar motor switch protein FliM [K02416]
* fliP (V1502_07355): flagellar biosynthesis protein FliP [K02419]
* fliQ (V1502_07360): flagellar biosynthesis protein FliQ [K02420]
* fliR (V1502_07365): flagellar biosynthesis protein FliR [K02421]
* fliS (V1502_18175): flagellar secretion chaperone FliS [K02422]
* motA (V1502_04225): chemotaxis protein MotA [K02556]
* rpoD (V1502_14755): RNA polymerase primary sigma factor [K03086]
* rpoN (V1502_17860): RNA polymerase sigma-54 factor [K03092]
